Organism: Polaribacter vadi. Proteins placed by automatic annotation (unreviewed entries).

Sub-pathway: L-lactaldehyde and glycerone phosphate from L-fucose
Step 1 of 3: L-fucose isomerase (EC 5.3.1.25). Genes: fucI (LPB3_10450, A0A1B8TSB2)
  L-fucose = L-fuculose [RHEA:17233]

Pathway: L-fucose degradation (carbohydrate degradation) in Polaribacter vadi.
